Organism: Solanum tuberosum
Source: MapMan bin assignment (Mercator4 v7, UniTato)

Genes assigned to this bin (1):
- Soltu.DM.01G026970

MapMan bin: Protein biosynthesis > ribosome biogenesis > small ribosomal subunit (SSU) > SSU processome > pre-40S ribosomal subunit nuclear assembly > UtpB module > assembly factor *(UTP21)
Identifier: 17.1.3.2.2.3.2
Parent bin: Protein biosynthesis > ribosome biogenesis > small ribosomal subunit (SSU) > SSU processome > pre-40S ribosomal subunit nuclear assembly > UtpB module
